# Carbapenem Biosynthesis (PW123936)

Organism: Streptomyces cattleya
Category: Metabolic

## Summary
Carbapenems are one of the five groups of the beta-lactam family of antibiotics and are currently the most important in clinical use in their broad specificity and resistance to B-lactamase enzymes. They contain an unsaturated, five-carbon ring fused to the nitrogen and carbon of the four-carbon β-lactam ring and act well against both Gram-positive and Gram-negative bacteria. This pathway shows the synthesis of several carbapenems in the bacterium Streptomyces cattleya and this is apparent from the fact that carbapenems are produced by Streptomyces. The pathway begins with the conversion of L-glutamate-5-semialdehyde (from L-Glutamic acid) and its cyclized form 1-Pyrroline-5-carboxylic acid along with the co-substrate malonyl-CoA into 2S,5S)-5-carboxymethyl proline. This intermediate is then converted into ((3S,5S)-carbapenam-3-carboxylate via the enzyme putative beta-lactam synthetase which is then epimerized and desaturated by carbapenem synthase to form the main product of this pathway: (5R)-Carbapenem-3-carboxylate. Stemming from this product, carbapenem biosynthesis intermediates 1-6 act as intermediates which lead to the synthesis of several variations of compounds that belong to the carbapenem family: thienamycin, N-acetylthienamycin, MM 4550 (a member of the olivanic acids and is the major carbapenem produced by S. argenteolus). It must be noted that the lack of direct connections between compounds in this illustration of the pathway accounts for the hypotheticality of the gene products in the reactions that connect one intermediate to the next.

## Reactions among these elements
1. Carbapenem biosynthesis intermediate 1 <=> Carbapenem biosynthesis intermediate 2; catalysed by Putative methyltransferase
2. Carbapenem biosynthesis intermediate 2 <=> Carbapenem biosynthesis intermediate 5; catalysed by  Putative methyltransferase
3. OA-6129 C + Water <=> Deacetylepithienamycin F + Pantothenic acid; catalysed by Putative cysteine transferase
4. Deacetylepithienamycin F + Acetyl-CoA <=> Coenzyme A + Epithienamycin F; catalysed by Putative N-acetyltransferase
5. L-Glutamyl 5-phosphate + NADPH + Hydrogen Ion <=> L-Glutamic γ-semialdehyde + Phosphate + NADP; catalysed by Gamma-glutamyl phosphate reductase
6. L-Glutamic γ-semialdehyde <=> 1-Pyrroline-5-carboxylic acid
7. Malonyl-CoA + 1-Pyrroline-5-carboxylic acid + Water <=> Coenzyme A + (2S,5S)-trans-Carboxymethylproline + Carbon dioxide; catalysed by Enoyl-CoA hydratase carB-like protein
8. Acetyl-CoA + Thienamycin <=> Coenzyme A + N-Acetylthienamycin; catalysed by Putative N-acetyltransferase

## Compounds and other labels in the diagram
(2S,5S)-trans-Carboxymethylproline; (3S,5S)-Carbapenam-3-carboxylate; (5R)-Carbapenem-3-carboxylate; 1-Pyrroline-5-carboxylic acid; 2,3-Dihydrothienamycin; 8-Dehydroxythienamycin; Acetyl-CoA; Carbapenem biosynthesis intermediate 1; Carbapenem biosynthesis intermediate 2; Carbapenem biosynthesis intermediate 3; Carbapenem biosynthesis intermediate 4; Carbapenem biosynthesis intermediate 5; Carbapenem biosynthesis intermediate 6; Deacetylepithienamycin F;  Epithienamycin E ; Epithienamycin F; L-Cysteine; L-Glutamic acid; L-Glutamic γ-semialdehyde; L-Glutamyl 5-phosphate; Malonyl-CoA; MM 4550; N-Acetylthienamycin; NADP; NADPH; Northienamycin; OA-6129 A; OA-6129 B2; OA-6129 C; Oxoglutaric acid; Pantetheine; Pantothenic acid; Succinic acid; Thienamycin

## References
PMID 12848554, PMID 15759042